Organism: Rhodoplanes elegans. Proteins placed by automatic annotation (unreviewed entries).

Sub-pathway: L-threonine from L-aspartate
Step 1 of 5: aspartate kinase (EC 2.7.2.4). Genes: CH338_10735 (A0A327KJZ1)
  L-aspartate + ATP = 4-phospho-L-aspartate + ADP [RHEA:23776]
Step 2 of 5: aspartate-semialdehyde dehydrogenase (EC 1.2.1.11). Genes: asd (CH338_21705, A0A327K864)
  L-aspartate 4-semialdehyde + phosphate + NADP(+) = 4-phospho-L-aspartate + NADPH + H(+) [RHEA:24284]
Step 4 of 5: homoserine kinase (EC 2.7.1.39). Genes: thrB (CH338_25515, A0A327K2U1)
  L-homoserine + ATP = O-phospho-L-homoserine + ADP + H(+) [RHEA:13985]

Not placed at a step:
Other members. Genes: CH338_21940 (A0A327K7B2)

Pathway: L-threonine biosynthesis (amino-acid biosynthesis) in Rhodoplanes elegans.
